FMN biosynthesis in Helicobacter aurati

Class: Cofactor biosynthesis. Proteins placed by automatic annotation (unreviewed entries).

Sub-pathway: FMN from riboflavin (ATP route)
Step 1 of 1: riboflavin kinase (EC 2.7.1.26); FAD synthase (EC 2.7.7.2). Genes: CQA66_03890 (A0A3D8J5H3)
  riboflavin + ATP = FMN + ADP + H(+) [RHEA:14357]
  FMN + ATP + H(+) = FAD + diphosphate [RHEA:17237]
